EMBL GEMs Thiomicrospira pelophila DSM 1534, a genome-scale metabolic model of Thiomicrospira pelophila DSM 1534: subsystems with one or two reactions
The model file names no subsystems; reactions are grouped by the subsystem or pathway that their identifiers have in BiGG, VMH, KEGG or MetaCyc, so a group may be only a fragment of its pathway.

Lipids
- Acetyl-CoA + Decanoyl CoA <=> 3-Oxododecanoyl-CoA + Coenzyme A in the cytosol. Acetyl CoA C acyltransferase  decanoyl CoA (EC 2.3.1.16), no gene assigned.
- Nicotinamide adenine dinucleotide + Decanoyl CoA <=> Trans-Dec-2-enoyl-CoA + H+ + Nicotinamide adenine dinucleotide - reduced in the cytosol. Acyl CoA dehydrogenase  decanoyl CoA (EC 1.1.1, 1.3.99.3), no gene assigned.

Aminosugars metabolism
- N-Acetyl-D-glucosamine 6-phosphate <=> N-Acetyl-D-glucosamine 1-phosphate in the cytosol. Phosphoacetylglucosamine mutase (EC 5.4.2.3), no gene assigned.

Propanoate metabolism
- ATP + Coenzyme A + Propionate (n-C3:0) => AMP + Propanoyl-CoA + Diphosphate in the cytosol. Acetyl-CoA synthase (propionate) (EC 6.2.1.17), encoded by WP_029934650.1.

Coenzymes and prosthetic groups
- 5-amino-1-(5-phospho-D-ribosyl)imidazole + H2O => 4-Amino-5-hydroxymethyl-2-methylpyrimidine + Glycolaldehyde + 0.5 O2 + Phosphate in the cytosol. 4 amino 5 hydroxymethyl 2 methylpyrimidine synthetase, encoded by WP_029933351.1.

IMP Biosynthesis
- 5-amino-1-(5-phospho-D-ribosyl)imidazole + CO2 <=> 5-amino-1-(5-phospho-D-ribosyl)imidazole-4-carboxylate + H+ in the cytosol. Phosphoribosylaminoimidazole carboxylase (EC 4.1.1.21), encoded by WP_029933823.1 and WP_029933824.1.

Stickland Reaction
- 2-Oxoglutarate + D-Alanine <=> D-Glutamate + Pyruvate in the cytosol. D-alanine transaminase (EC 2.6.1.21), encoded by WP_029935507.1.

Glycerolipid metabolism
- D-Glyceraldehyde + H+ + Nicotinamide adenine dinucleotide phosphate - reduced => Glycerol + Nicotinamide adenine dinucleotide phosphate in the cytosol. Alcohol dehydrogenase  glycerol  NADP (EC 1.1.1.72), encoded by WP_029933863.1.

1 2 Propanediol Catabolism
- H+ + Nicotinamide adenine dinucleotide - reduced + Propanal <=> Nicotinamide adenine dinucleotide + 1-Propanol in the cytosol. Alcohol dehydrogenase Propanal (EC 1.1.1.202), no gene assigned.

Purine metabolism
- Allantoin [extracellular space] + H+ [extracellular space] <=> Allantoin [cytosol] + H+ [cytosol]. Allantoin transport in via proton symport, no gene assigned.
- ATP + Deoxyadenosine => ADP + DAMP + H+ in the cytosol. Deoxyadenosine kinase (EC 2.7.1.76), no gene assigned.

beta-Alanine metabolism
- Beta-Alanine + Pyruvate <=> L-Alanine + Malonate semialdehyde in the cytosol. B alanine pyruvate aminotransferase (EC 2.6.1.18), no gene assigned.

Cellulose Metabolism
- Phosphate + Cellobiose <=> D-Glucose 1-phosphate + D-Glucose in the cytosol. Cellobiose phosphorylase (EC 2.4.1.20), no gene assigned.

Pyrimidine metabolism
- DCMP + H+ + H2O <=> DUMP + Ammonium in the cytosol. DCMP deaminase (EC 3.5.4.12), no gene assigned.
- ITP + Uridine => H+ + IDP + UMP in the cytosol. Uridine kinase (ITP:Uridine) (EC 2.7.1.48), no gene assigned.

UTP/CTP de novo Synthesis
- (S)-Dihydroorotate + Menaquinone 6 <=> Orotate + Menaquinol 6 in the cytosol. DHORD3 (EC 1.3.3.1), no gene assigned.

Riboflavin metabolism
- GTP + 3 H2O => Formate + 2 H+ + Diphosphate + 2 5 Diamino 6 hydroxy 4 5 phosphoribosylamino pyrimidine in the cytosol. GTP cyclohydrolase II, encoded by WP_029934350.1.
- H+ + H2O + 2 5 Diamino 6 hydroxy 4 5 phosphoribosylamino pyrimidine => 5-Amino-6-(5'-phosphoribosylamino)uracil + Ammonium in the cytosol. Diaminohydroxyphosphoribosylaminopyrimidine deaminase, encoded by WP_029934348.1.

Fatty acid activation
- ATP + Coenzyme A + Hexadecanoate (n-C16:0) => AMP + Palmitoyl-CoA (n-C16:0CoA) + Diphosphate in the cytosol. Fatty acid  CoA ligase  hexadecanoate (EC 6.2.1.3), no gene assigned.
- ATP + Coenzyme A + Octadecanoate (n-C18:0) => AMP + Diphosphate + Stearoyl-CoA (n-C18:0CoA) in the cytosol. Fatty acid  CoA ligase  octadecanoate (EC 6.2.1.3), no gene assigned.

Fatty Acid Metabolism
- ATP + 9 Coenzyme A + 7 Flavin adenine dinucleotide oxidized + 8 H2O + 8 Nicotinamide adenine dinucleotide + Octadecenoate (n-C18:1) => 9 Acetyl-CoA + AMP + 7 Flavin adenine dinucleotide reduced + 8 H+ + 8 Nicotinamide adenine dinucleotide - reduced + Diphosphate in the cytosol. FAO10, no gene assigned.
- ATP + 9 Coenzyme A + 8 Flavin adenine dinucleotide oxidized + 8 H2O + 8 Nicotinamide adenine dinucleotide + Octadecanoate (n-C18:0) => 9 Acetyl-CoA + AMP + 8 Flavin adenine dinucleotide reduced + 8 H+ + 8 Nicotinamide adenine dinucleotide - reduced + Diphosphate in the cytosol. Fatty acid oxidation (octadecanoate), no gene assigned.

Fructose and mannose metabolism
- D-Fructose 1-phosphate <=> Dihydroxyacetone phosphate + D-Glyceraldehyde in the cytosol. D Fructose 1 phosphate D glyceraldehyde 3 phosphate lyase (EC 4.1.2.13), encoded by WP_029933648.1.
- GTP + H+ + D-Mannose 1-phosphate => GDP-D-mannose + Diphosphate in the cytosol. Mannose 1 phosphate guanylyltransferase (EC 2.7.7.13), encoded by WP_029934086.1 or WP_029935521.1.

Membrane Metabolism
- 5 L Glutamyl L alanine => L-Alanine + 5-Oxoproline in the cytosol. GGLUCT2, no gene assigned.

Glyoxylate and dicarboxylate metabolism
- Glycolate + O2 => Glyoxylate + Hydrogen peroxide in the cytosol. Glycolate oxidase (EC 1.1.3.15), encoded by WP_029935919.1.
- Glyoxylate + H2O + O2 => H+ + Hydrogen peroxide + Oxalate in the cytosol. Glyoxylate dehydrogenase (EC 1.2.3.5), encoded by WP_029935826.1.

Glyoxylate Metabolism
- ATP + (R)-Glycerate => 3-Phospho-D-glycerate + ADP + H+ in the cytosol. Glycerate kinase (EC 2.7.1.31), encoded by WP_038125780.1.

Other Amino Acid Metabolism
- L-Alanine + Reduced glutathione => Cys-Gly + 5 L Glutamyl L alanine in the cytosol. G glutamyltransferase (EC 2.3.2.2), encoded by WP_029933717.1.

Butanoate metabolism
- CO2 + H2O <=> H+ + Bicarbonate in the cytosol. HCO3 equilibration reaction (EC 4.2.1.1), encoded by WP_051678447.1 (can also be spontaneous).

Amino acids and related molecules
- L-Glutamate + 3-(Imidazol-4-yl)-2-oxopropyl phosphate => 2-Oxoglutarate + H+ + L-Histidinol phosphate in the cytosol. Histidinol phosphate transaminase (EC 2.6.1.9), encoded by WP_029934733.1.

Central Metabolism
- Myo-Inositol + Nicotinamide adenine dinucleotide => H+ + Nicotinamide adenine dinucleotide - reduced + 2-Inosose in the cytosol. Inositol 2-dehydrogenase (EC 1.1.1.18), encoded by WP_029935173.1.
- CO2 + H2O + D-Ribulose 1,5-bisphosphate => 2 3-Phospho-D-glycerate + 2 H+ in the cytosol. Ribulose-bisphosphate carboxylase (EC 4.1.1.39), encoded by WP_029933650.1 or (WP_029933618.1 and WP_029933619.1).

Channel-type facilitator
- Potassium [cytosol] + H+ [extracellular space] => H+ [cytosol] + Potassium [extracellular space]. Potassium transport out via proton antiport, encoded by WP_029933657.1 or WP_029933658.1 or WP_029933660.1 or WP_029933661.1 or WP_029933662.1.

Respiratory chain
- D-Lactate + Menaquinone 6 => Pyruvate + Menaquinol 6 in the cytosol. LDH D1, encoded by WP_051678510.1.

Starch and sucrose metabolism
- H2O + Maltose => 2 D-Glucose in the cytosol. Alpha glucosidase (EC 3.2.1.20), no gene assigned.

Inositol phosphate metabolism
- D-Glucose 6-phosphate => 1D-myo-Inositol 1-phosphate in the cytosol. Myo Inositol 1 phosphate synthase (EC 5.5.1.4), encoded by WP_029933901.1.

Other
- H+ + Ammonia <=> Ammonium in the cytosol. Ammomnium proton dissociation, spontaneous (no gene).

Biomass and maintenance functions
- ATP + H2O => ADP + H+ + Phosphate in the cytosol. Nucleoside-triphosphatase (ATP) (EC 3.6.4.9), encoded by WP_029933950.1 or WP_029935110.1 or WP_029935914.1.
- ATP + H2O => ADP + H+ + Phosphate in the cytosol. ATP maintenance requirement (EC 3.6.1.15, 3.6.1.3, 3.6.1.5), spontaneous (no gene).

Glutathione metabolism
- ATP + 2 H2O + 5-Oxoproline => ADP + L-Glutamate + H+ + Phosphate in the cytosol. 5-Oxoproline amidohydrolase (ATP-hydrolysing) (ir) (EC 3.5.2.9), no gene assigned.

Amino Acid Metabolism
- N2-Acetyl-L-ornithine + L-Glutamate <=> N-Acetyl-L-glutamate + Ornithine in the cytosol. Ornithine transacetylase (EC 2.3.1.35), encoded by WP_029935959.1.
- L-Homoserine + O-Phospho-L-serine => O-Phospho-L-homoserine + L-Serine in the cytosol. Phosphoserine:homoserine phosphotransferase, encoded by WP_029935646.1.

Aromatic Acid Breakdown
- Phenylacetic acid [extracellular space] <=> Phenylacetic acid [periplasm]. Phenylacetic acid transport via outer membrane porin, encoded by WP_029934325.1 or WP_029935173.1.

Gluconeogenesis
- H+ + Pyruvate + Lipoamide => CO2 + S-Acetyldihydrolipoamide in the cytosol. Pyruvate dehydrogenase (lipoamide) (EC 1.2.4.1), encoded by WP_029934964.1.
- Coenzyme A + S-Acetyldihydrolipoamide <=> Acetyl-CoA + Dihydrolipoamide in the cytosol. Pyruvate dehydrogenase (dihydrolipoamide) reversible (EC 2.3.1.12), encoded by WP_029934961.1.

Respiration
- ATP + Diphosphate => ADP + Inorganic triphosphate in the cytosol. Polyphosphate kinase, encoded by WP_029933726.1 or WP_029936060.1.
- ATP + Phosphate => ADP + Diphosphate in the cytosol. Polyphosphate kinase, encoded by WP_029933726.1.

Calvin cycle/Pentose phosphate pathway
- ATP + D-Ribulose 5-phosphate => ADP + H+ + D-Ribulose 1,5-bisphosphate in the cytosol. Phosphoribulokinase (EC 2.7.1.19), no gene assigned.

Pyridoxine Metabolism
- 2 Hydrogen peroxide + Pyridoxamine => 2 H2O + Ammonium + 0.5 O2 + Pyridoxal in the cytosol. Pyridoxal oxidase (EC 1.4.3.5), encoded by WP_029935767.1.

Alternate Carbon source
- H2O + Raffinose => D-Fructose + Melibiose in the periplasm. Raffinose hydrolase (EC 3.2.1.26), no gene assigned.

Carbon fixation
- O2 + D-Ribulose 1,5-bisphosphate => 2-Phosphoglycolate + 3-Phospho-D-glycerate + 2 H+ in the cytosol. Ribulose-bisphosphate carboxylase (EC 4.1.1.39), encoded by WP_029933618.1 and WP_029933619.1.

Pentose and glucuronate interconversions
- H+ [extracellular space] + Ribitol [extracellular space] => H+ [cytosol] + Ribitol [cytosol]. Ribitol transport in via proton symporter, no gene assigned.
- Nicotinamide adenine dinucleotide + Ribitol <=> H+ + Nicotinamide adenine dinucleotide - reduced + D-Ribulose in the cytosol. Ribitol dehydrogenase (EC 1.1.1.56), no gene assigned.

Glycine, serine and threonine metabolism
- L-Serine => H+ + Pyruvate + Ammonia in the cytosol. SER AL (EC 4.3.1.19), encoded by WP_029935274.1.

Glycogen and sucrose metabolism
- D-Fructose 6-phosphate + UDPglucose => H+ + Sucrose 6-phosphate + UDP in the cytosol. Sucrose phosphate synthase (EC 2.4.1.14), encoded by WP_029935246.1.
- H2O + Sucrose 6-phosphate => Phosphate + Sucrose in the cytosol. Sucrose-phosphate phosphatase (EC 3.1.3.24), encoded by WP_029935244.1.

Alanine, aspartate and glutamate metabolism
- Pyruvate + L-Serine <=> L-Alanine + Hydroxypyruvate in the cytosol. Serine-pyruvate aminotransferase (EC 2.6.1.51), no gene assigned.

Phosphate and sulfur
- 4 H+ + 3 Nicotinamide adenine dinucleotide phosphate - reduced + Sulfite => 3 H2O + Hydrogen sulfide + 3 Nicotinamide adenine dinucleotide phosphate in the cytosol. Sulfite reductase  NADPH2 (EC 1.8.1.2), encoded by WP_029936063.1.

Lipopolysaccharide biosynthesis
- DTDP-L-rhamnose + Nicotinamide adenine dinucleotide phosphate <=> DTDP-4-dehydro-6-deoxy-L-mannose + H+ + Nicotinamide adenine dinucleotide phosphate - reduced in the cytosol. DTDP-4-dehydrorhamnose reductase (EC 1.1.1.133), encoded by WP_029935132.1.

Cofactor and Prosthetic Group Metabolism
- Hydrogen peroxide + Reduced thioredoxin => 2 H2O + Oxidized thioredoxin in the cytosol. Hydrogen peroxide reductase (thioredoxin) (EC 1.11.1.16), encoded by (WP_029933335.1 and WP_029935238.1) or (WP_029933416.1 and WP_029935238.1) or (WP_029934330.1 and WP_029935238.1).

Tryptophan metabolism
- 2-Oxoglutarate + L-Tryptophan <=> L-Glutamate + Indolepyruvate in the cytosol. Tryptophan transaminase (EC 2.6.1.27), encoded by WP_029934514.1.

Sulfur metabolism
- 2 Reduced glutathione + Thiosulfate <=> Oxidized glutathione + Hydrogen sulfide + Sulfite in the cytosol. Thiosulfate Reductase (EC 2.8.1.3), no gene assigned.

Aminosugar metabolism
- H2O + UDP-N-acetyl-D-glucosamine => N-Acetyl-D-mannosamine + H+ + UDP in the cytosol. UDP-N-acetyl-D-glucosamine 2-epimerase (Hydrolysis) (EC 5.1.3.7), encoded by WP_029935147.1.